Pathway: Monoterpenoid biosynthesis - Panicum virgatum (switchgrass)
KEGG pathway pvir00902
Organism: Panicum virgatum (switchgrass) (Eukaryotes > Plants > Monocots > Grass family)
The steps and any description are KEGG's general ones. This genome's genes are matched to them by orthology.
Class: Metabolism > Metabolism of terpenoids and polyketides

Monoterpenoids (C10 terpenoids) are a group of terpenoids consisting of two isoprene units. They are derived from geranyl diphosphate (GPP). Most monoterpenoids are volatile oils with highly distinctive aromas and flavors, such as essential oils, turpentine, and oleoresins of coniferous plants. This map shows some examples. The monoterpene ketone l-menthone is specifically converted to l-menthol and d-neomenthol in mature peppermint leaves. The iridoids constitute a family of highly oxygenated monoterpenes, mixtures of which are present in many medicinal plants, such as valerian. They are derived from geraniol or nerol via oxidation of a terminal methyl group. The cyclopentane ring of loganin can itself be cleaved in a further P450-dependent step, leading to secologanin, which provides the carbon skeleton for many powerfully bioactive secondary metabolites of indole alkaloids.

Reactions:
  (-)-Menthone => (+)-Neomenthol. (+)-Neomenthol + NADP+ <=> (-)-Menthone + NADPH + H+ (R02548, EC 1.1.1.208). Catalysed by (+)-neomenthol dehydrogenase: 120640254, 120641342, 120641345, 120653657, 120655600, 120656600, 120656601, 120657289, 120662216, 120670584, 120681237, 120681239, 120683805, 120683806, 120705030, 120710491.
  Geranyl diphosphate => (+)-Linalool. Geranyl diphosphate + H2O <=> (+)-Linalool + Diphosphate (R07631, EC 4.2.3.25). Catalysed by (3S)-linalool synthase: 120704116, 120704289, 120704456, 120704531, 120704606.

Compounds on the reference map, across all species:
Geranyl diphosphate; (-)-Menthol; (S)-Limonene; (+)-Neomenthol; (+)-Camphor; (-)-Menthone; 6-Oxocineole; (-)-trans-Carveol; (-)-trans-Isopiperitenol; Loganin; Geraniol; Loganate; (+)-Borneol; (-)-Carvone; Secologanin; Secologanate; (-)-endo-Fenchol; (-)-Perillyl alcohol; Sabinene hydrate; (-)-Isopiperitenone; 6-endo-Hydroxycineole; (+)-Bornyl diphosphate; (6E)-8-Hydroxylinalool; 1,6,6-Trimethyl-2,7-dioxabicyclo[3.2.2]nonan-3-one; 4,5-Dihydro-5,5-dimethyl-4-(3-oxobutyl)furan-2(3H)-one; Iridotrial; Deoxyloganin; Myrcene; (R)-Limonene; (+)-Camphene; (-)-Camphene; (-)-beta-Pinene; (-)-alpha-Pinene; Asperuloside; Gentiopicrin; cis-trans-Nepetalactol; 1,8-Cineole; Pulegone; (+)-3-Carene; (+)-(S)-Carvone; (-)-Linalool; (+)-Linalool; (-)-alpha-Terpineol; (+)-trans-Carveol; 7-Deoxyloganate; 10-Deoxygeniposidic acid; Geniposidic acid; (+)-cis-Isopulegone; (+)-Isomenthone; (6E)-8-Hydroxygeraniol; (6E)-8-Oxogeranial; (+)-Menthofuran; (4R,7S)-7-Isopropyl-4-methyloxepan-2-one; (6E)-8-Oxolinalool; 7-Deoxyloganetate; 7-Deoxyloganetin; (R)-Ipsdienol; Ipsdienone; Geranyl phosphate; 7-Deoxyloganetic alcohol; (S)-8-Oxocitronellyl enol

Related pathways:
  Terpenoid backbone biosynthesis; Indole alkaloid biosynthesis
